Hydrolases: acting on acid anhydrides (EC 3.6) in the metabolic network seed_Seed100226_1 of Streptomyces coelicolor (strain ATCC BAA-471 / A3(2) / M145)

- Teichoic acid (unsubstituted) export (rxn10194): all-trans-undecaprenyl phosphate + glycerol teichoic acid (n=45), linked, unsubstituted <=> Peptidoglycan polymer (n-1 subunits) + Prenol-45n teichoic acid [cytoplasm]. EC 3.6.3.40
- Teichoic acid (glucose substituted) export (rxn10195): Prenol-45n teichoic acid-glucose substituted + Peptidoglycan polymer (n-1 subunits) <=> all-trans-undecaprenyl phosphate + glycerol teichoic acid (n=45), linked, glucose substituted [cytoplasm]. EC 3.6.3.40
- Teichoic acid (D-alanine substituted) export (rxn10196): Prenol-45n teichoic acid-alanine substituted + Peptidoglycan polymer (n-1 subunits) <=> all-trans-undecaprenyl phosphate + glycerol teichoic acid (n=45), linked, D-ala substituted [cytoplasm]. EC 3.6.3.40
- diphosphate phosphohydrolase (rxn00001): diphosphate + H2O => H(+) + 2 phosphate [cytoplasm]. Genes: peg.3369. EC 3.6.1.1
- 2'-Deoxyguanosine 5'-triphosphate diphosphohydrolase (rxn01351): dGTP + H2O => diphosphate + H(+) + dGMP [cytoplasm]. Genes: peg.3061. EC 3.6.1.55, 3.6.1.8
- 2'-Deoxyinosine-5'-triphosphate pyrophosphohydrolase (rxn02518): dITP + H2O => diphosphate + dIMP + H(+) [cytoplasm]. Genes: peg.3061. EC 3.6.1.66, 3.6.1.9
- Phosphoribosyl-ATP pyrophosphohydrolase (rxn02834): 1-(5-phospho-beta-D-ribosyl)-ATP + H2O => diphosphate + H(+) + 1-(5-phospho-beta-D-ribosyl)-5'-AMP [cytoplasm]. Genes: peg.1406 and peg.2010. EC 3.6.1.31
- ATP phosphohydrolase (rxn00062): ATP + H2O => ADP + H(+) + phosphate [cytoplasm]. EC 3.6.4.13, 5.6.2.4, 3.6.4.12, 5.6.2.3
- XTP pyrophosphohydrolase (rxn01962): XTP + H2O => XMP + diphosphate + H(+) [cytoplasm]. Genes: peg.3061. EC 3.6.1.66, 3.6.1.9
- GTP diphosphohydrolase (diphosphate-forming) (rxn00301): GTP + H2O => GMP + diphosphate + H(+) [cytoplasm]. Genes: peg.3061. EC 3.6.1.55, 3.6.1.9, 3.6.1.8
- Uridine triphosphate pyrophosphohydrolase (rxn00463): UTP + H2O => diphosphate + UMP + H(+) [cytoplasm]. Genes: peg.3061. EC 3.6.1.9
- Inosine 5'-triphosphate pyrophosphohydrolase (rxn00514): ITP + H2O => IMP + diphosphate + H(+) [cytoplasm]. Genes: peg.3061. EC 3.6.1.66, 3.6.1.9
- undecaprenyl-diphosphate phosphohydrolase (rxn03901): di-trans,octa-cis-undecaprenyl diphosphate + H2O => all-trans-undecaprenyl phosphate + H(+) + phosphate [cytoplasm]. Genes: peg.1293 or peg.6982. EC 3.6.1.27
- ADP-ribose ribophosphohydrolase (rxn00775): ADP-beta-D-ribose + H2O => alpha-D-ribofuranose 5-phosphate + AMP + 2 H(+) [cytoplasm]. Genes: peg.1742. EC 3.6.1.13, 3.6.1.53
- 3-Phospho-D-glyceroyl phosphate phosphohydrolase (rxn01103): (2R)-3-phospho-glyceroyl phosphate + H2O => H(+) + (2R)-3-phosphoglycerate + phosphate [cytoplasm]. Genes: peg.5529. EC 3.6.1.7
- Acetyl phosphate phosphohydrolase (rxn00227): acetyl phosphate + H2O => H(+) + acetate + phosphate [cytoplasm]. Genes: peg.5529. EC 3.6.1.7
- dUTP nucleotidohydrolase (rxn01519): dUTP + H2O => diphosphate + H(+) + dUMP [cytoplasm]. Genes: peg.3061 or peg.5817. EC 3.6.1.23
